Thiamine diphosphate biosynthesis in Natrarchaeobius chitinivorans

Class: Cofactor biosynthesis. Proteins placed by automatic annotation (unreviewed entries).

Sub-pathway: 4-methyl-5-(2-phosphoethyl)-thiazole from 5-(2-hydroxyethyl)-4-methylthiazole
Step 1 of 1: hydroxyethylthiazole kinase (EC 2.7.1.50). Genes: thiM (EA473_11235, A0A3N6LZK8)
  5-(2-hydroxyethyl)-4-methylthiazole + ATP = 4-methyl-5-(2-phosphooxyethyl)-thiazole + ADP + H(+) [RHEA:24212]

Sub-pathway: thiamine phosphate from 4-amino-2-methyl-5-diphosphomethylpyrimidine and 4-methyl-5-(2-phosphoethyl)-thiazole
Step 1 of 1: thiamine phosphate synthase (EC 2.5.1.3). Genes: thiE (EA473_11230, A0A3N6MK69)
  2-(2-carboxy-4-methylthiazol-5-yl)ethyl phosphate + 4-amino-2-methyl-5-(diphosphooxymethyl)pyrimidine + 2 H(+) = thiamine phosphate + CO2 + diphosphate [RHEA:47848]
  2-[(2R,5Z)-2-carboxy-4-methylthiazol-5(2H)-ylidene]ethyl phosphate + 4-amino-2-methyl-5-(diphosphooxymethyl)pyrimidine + 2 H(+) = thiamine phosphate + CO2 + diphosphate [RHEA:47844]
  4-methyl-5-(2-phosphooxyethyl)-thiazole + 4-amino-2-methyl-5-(diphosphooxymethyl)pyrimidine + H(+) = thiamine phosphate + diphosphate [RHEA:22328]

Sub-pathway: thiamine diphosphate from thiamine phosphate
Step 1 of 1: thiamine-phosphate kinase (EC 2.7.4.16). Genes: thiL (EA473_11900, A0A3N6MCV4)
  thiamine phosphate + ATP = thiamine diphosphate + ADP [RHEA:15913]

Not placed at a step:
Member: tRNA uracil 4-sulfurtransferase (EC 2.8.1.4). Genes: thiI (EA473_20190, A0A3N6M631)
  [ThiI sulfur-carrier protein]-S-sulfanyl-L-cysteine + a uridine in tRNA + 2 reduced [2Fe-2S]-[ferredoxin] + ATP + H(+) = [ThiI sulfur-carrier protein]-L-cysteine + a 4-thiouridine in tRNA + 2 oxidized [2Fe-2S]-[ferredoxin] + AMP + diphosphate [RHEA:24176]
  [ThiS sulfur-carrier protein]-C-terminal Gly-Gly-AMP + S-sulfanyl-L-cysteinyl-[cysteine desulfurase] + AH2 = [ThiS sulfur-carrier protein]-C-terminal-Gly-aminoethanethioate + L-cysteinyl-[cysteine desulfurase] + A + AMP + 2 H(+) [RHEA:43340]
Member: phosphomethylpyrimidine synthase (EC 4.1.99.17). Genes: thiC (EA473_01340, A0A3N6M339)
  5-amino-1-(5-phospho-beta-D-ribosyl)imidazole + S-adenosyl-L-methionine = 4-amino-2-methyl-5-(phosphooxymethyl)pyrimidine + CO + 5'-deoxyadenosine + formate + L-methionine + 3 H(+) [RHEA:24840]
Member: sulfide-dependent adenosine diphosphate thiazole synthase (EC 2.4.2.59). Genes: thi4 (EA473_05990, A0A3N6M7M8)
  hydrogen sulfide + glycine + NAD(+) = ADP-5-ethyl-4-methylthiazole-2-carboxylate + nicotinamide + 3 H2O + H(+) [RHEA:55704]
